EMBL GEMs Bacillus mesonae FJAT 13985: Transport, extracellular
Organism: Bacillus mesonae FJAT 13985
52 reactions and 54 genes.
The model file names no subsystems; reactions are grouped by the subsystem or pathway that their identifiers have in BiGG, VMH, KEGG or MetaCyc, so a group may be only a fragment of its pathway.

1. 4 aminobutyrate reversible transport in via proton symport (ABUTt2r)
   4-Aminobutanoate [extracellular space] + H+ [extracellular space] <-> 4-Aminobutanoate [cytosol] + H+ [cytosol]
   Genes: WP_066392582.1 or WP_066400872.1

2. Acetoacetate transport via proton symport (ACACt2)
   Acetoacetate [extracellular space] + H+ [extracellular space] <-> Acetoacetate [cytosol] + H+ [cytosol]
   Genes: WP_066389819.1

3. Acetaldehyde reversible transport (ACALDt)
   Acetaldehyde [extracellular space] <-> Acetaldehyde [cytosol]
   Genes: none (spontaneous)

4. L alanine reversible transport via proton symport (ALAt2r)
   L-Alanine [extracellular space] + H+ [extracellular space] <-> L-Alanine [cytosol] + H+ [cytosol]
   Genes: WP_066386143.1 or WP_066386929.1 or WP_066391315.1 or WP_066397118.1

5. Alanine-Sodium symporter (ALAt4)
   L-Alanine [extracellular space] + Sodium [extracellular space] -> L-Alanine [cytosol] + Sodium [cytosol]
   Genes: WP_066386929.1

6. D arabinose reversible transport (ARAB_Dt)
   D Arabinose [extracellular space] <-> D Arabinose [cytosol]

7. L arganine reversible transport via proton symport (ARGt2r)
   L-Arginine [extracellular space] + H+ [extracellular space] -> L-Arginine [cytosol] + H+ [cytosol]
   Genes: WP_066390752.1 or WP_066398986.1

8. Butyrate transport via proton symport, reversible (BUTt2r)
   Butyrate (n-C4:0) [extracellular space] + H+ [extracellular space] <-> Butyrate (n-C4:0) [cytosol] + H+ [cytosol]
   Genes: WP_066389819.1

9. Benzoate transport (diffusion) (BZt)
   Benzoate [extracellular space] <-> Benzoate [cytosol]
   Genes: none (spontaneous)

10. Lysine/Cadaverine antiporter (CADVt)
   1,5-Diaminopentane [cytosol] + H+ [extracellular space] + L-Lysine [extracellular space] -> H+ [cytosol] + L-Lysine [cytosol] + 1,5-Diaminopentane [extracellular space]

11. Citrate transport via sodium symport (CITt4_1)
   Citrate [extracellular space] + Sodium [extracellular space] -> Citrate [cytosol] + Sodium [cytosol]
   Genes: WP_066390642.1

12. CO2 transporter via diffusion (CO2t)
   CO2 [extracellular space] <-> CO2 [cytosol]
   Genes: none (spontaneous)

13. Cytidine transport in via sodium symport (CYTDt4)
   Cytidine [extracellular space] + Sodium [extracellular space] -> Cytidine [cytosol] + Sodium [cytosol]
   Genes: WP_066392008.1

14. Deoxyadenosine transport in via proton symport (DADNt2)
   Deoxyadenosine [extracellular space] + H+ [extracellular space] -> Deoxyadenosine [cytosol] + H+ [cytosol]
   Genes: WP_066383409.1

15. Deoxycytidine transport in via proton symport (DCYTt2)
   Deoxycytidine [extracellular space] + H+ [extracellular space] -> Deoxycytidine [cytosol] + H+ [cytosol]
   Genes: WP_066388550.1

16. D lactate transport via proton symport (D_LACt2)
   H+ [extracellular space] + D-Lactate [extracellular space] <-> H+ [cytosol] + D-Lactate [cytosol]
   Genes: WP_066383538.1

17. Deoxyribose transport via ABC system (DRIBabc)
   ATP [cytosol] + H2O [cytosol] + Deoxyribose [extracellular space] -> ADP [cytosol] + H+ [cytosol] + Phosphate [cytosol] + Deoxyribose [cytosol]
   Genes: WP_066386467.1 and WP_066386471.1 and WP_066386483.1 and WP_066390207.1

18. Ethanolamine transport via diffusion  extracellular (ETHAt)
   Ethanolamine [extracellular space] <-> Ethanolamine [cytosol]
   Genes: WP_066399665.1

19. L-fucose transport via proton symport (FUCt)
   L-Fucose [extracellular space] + H+ [extracellular space] <-> L-Fucose [cytosol] + H+ [cytosol]

20. Glycolate transport via proton symport, reversible (GLYCLTt2r)
   Glycolate [extracellular space] + H+ [extracellular space] <-> Glycolate [cytosol] + H+ [cytosol]
   Genes: WP_066392995.1

21. Glycerol transport via channel (GLYCt)
   Glycerol [cytosol] <-> Glycerol [extracellular space]
   Genes: WP_066395392.1

22. Glycine reversible transport via proton symport (GLYt2r)
   Glycine [extracellular space] + H+ [extracellular space] <-> Glycine [cytosol] + H+ [cytosol]
   Genes: WP_066383515.1 or WP_066386143.1 or WP_066386929.1

23. Guanosine transport in via proton symport (GSNt2)
   Guanosine [extracellular space] + H+ [extracellular space] -> Guanosine [cytosol] + H+ [cytosol]
   Genes: WP_066383409.1

24. Guanine reversible transport via proton symport (GUAt2r)
   Guanine [extracellular space] + H+ [extracellular space] -> Guanine [cytosol] + H+ [cytosol]
   Genes: WP_066387763.1 or WP_066390854.1

25. H2O transport via diffusion (H2Ot)
   H2O [extracellular space] <-> H2O [cytosol]
   Genes: none (spontaneous)

26. H2St
   Hydrogen sulfide [extracellular space] <-> Hydrogen sulfide [cytosol]
   Genes: none (spontaneous)

27. Hypoxanthine reversible transport via proton symport (HXANt2r)
   H+ [extracellular space] + Hypoxanthine [extracellular space] -> H+ [cytosol] + Hypoxanthine [cytosol]
   Genes: WP_066387763.1 or WP_066390854.1

28. Potassium reversible transport  via proton symport (Kt2r)
   H+ [extracellular space] + Potassium [extracellular space] -> H+ [cytosol] + Potassium [cytosol]
   Genes: WP_066384351.1 or (WP_066384351.1 and WP_084798053.1) or (WP_066391811.1 and WP_066401076.1)

29. L lactate reversible transport via proton symport (L_LACt2r)
   H+ [extracellular space] + L-Lactate [extracellular space] <-> H+ [cytosol] + L-Lactate [cytosol]
   Genes: WP_066391155.1 or WP_066392995.1

30. L lysine reversible transport via proton symport (LYSt2r)
   H+ [extracellular space] + L-Lysine [extracellular space] -> H+ [cytosol] + L-Lysine [cytosol]
   Genes: WP_066384237.1 or WP_084798083.1

31. Sodium proton antiporter  HNA is 11 (NAt3_1)
   Sodium [cytosol] + H+ [extracellular space] -> H+ [cytosol] + Sodium [extracellular space]
   Genes: WP_066391543.1 or WP_066391635.1 or WP_066392883.1 or WP_066392885.1 or WP_066392890.1 or WP_066392901.1 or WP_066392906.1 or WP_066392908.1 or WP_066395120.1

32. Sodium proton antiporter (H:NA is 1.5) (NAt3_15)
   2 Sodium [cytosol] + 3 H+ [extracellular space] -> 3 H+ [cytosol] + 2 Sodium [extracellular space]
   Genes: WP_066398844.1

33. Ammonia reversible transport (NH4t)
   Ammonium [extracellular space] <-> Ammonium [cytosol]
   Genes: WP_066399225.1 (can also be spontaneous)

34. NO transport (diffusion) (NOt)
   Nitric oxide [extracellular space] <-> Nitric oxide [cytosol]

35. O2 transport  diffusion (O2t)
   O2 [extracellular space] <-> O2 [cytosol]
   Genes: none (spontaneous)

36. Phosphate reversible transport via symport (PIt2r)
   H+ [extracellular space] + Phosphate [extracellular space] <-> H+ [cytosol] + Phosphate [cytosol]
   Genes: WP_066394328.1

37. Pantothenate reversible transport via proton symport (PNTOt2)
   H+ [extracellular space] + (R)-Pantothenate [extracellular space] <-> H+ [cytosol] + (R)-Pantothenate [cytosol]
   Genes: WP_066393735.1

38. Pantothenate sodium symporter (PNTOt4)
   Sodium [extracellular space] + (R)-Pantothenate [extracellular space] <-> Sodium [cytosol] + (R)-Pantothenate [cytosol]
   Genes: WP_066387359.1

39. L proline reversible transport via proton symport (PROt2r)
   H+ [extracellular space] + L-Proline [extracellular space] <-> H+ [cytosol] + L-Proline [cytosol]
   Genes: WP_066390838.1 or WP_066390995.1 or WP_066394429.1

40. Na+/Proline-L symporter (PROt4)
   Sodium [extracellular space] + L-Proline [extracellular space] -> Sodium [cytosol] + L-Proline [cytosol]
   Genes: WP_066399365.1

41. Putrescine/ornithine antiporter (PTRCORNt7)
   Ornithine [cytosol] + Putrescine [extracellular space] <-> Putrescine [cytosol] + Ornithine [extracellular space]
   Genes: WP_066383407.1

42. Pyruvate transport in via proton symport (PYRt2)
   H+ [extracellular space] + Pyruvate [extracellular space] <-> H+ [cytosol] + Pyruvate [cytosol]
   Genes: WP_066391155.1

43. L-serine via sodium symport (SERt4)
   Sodium [extracellular space] + L-Serine [extracellular space] -> Sodium [cytosol] + L-Serine [cytosol]
   Genes: WP_066397962.1

44. Spermidine transport out via proton antiport (SPMDt3)
   Spermidine [cytosol] + H+ [extracellular space] -> H+ [cytosol] + Spermidine [extracellular space]
   Genes: WP_066388848.1

45. Succinate transport via proton symport (SUCCt2r)
   H+ [extracellular space] + Succinate [extracellular space] <-> H+ [cytosol] + Succinate [cytosol]
   Genes: WP_066397491.1

46. Thymidine transport in via sodium symport (THMDt4)
   Sodium [extracellular space] + Thymidine [extracellular space] -> Sodium [cytosol] + Thymidine [cytosol]
   Genes: WP_066392008.1

47. Thiamine transport in via proton symport (THMt2)
   H+ [extracellular space] + Thiamin [extracellular space] -> H+ [cytosol] + Thiamin [cytosol]

48. L-threonine  via sodium symport (THRt4)
   Sodium [extracellular space] + L-Threonine [extracellular space] -> Sodium [cytosol] + L-Threonine [cytosol]
   Genes: WP_066397962.1

49. Urea transport via facilitate diffusion (UREAt)
   Urea [extracellular space] <-> Urea [cytosol]
   Genes: WP_084797732.1

50. Uridine transport in via proton symport (URIt2)
   H+ [extracellular space] + Uridine [extracellular space] -> H+ [cytosol] + Uridine [cytosol]
   Genes: WP_066388550.1

51. Uridine transport in via sodium symport (URIt4)
   Sodium [extracellular space] + Uridine [extracellular space] -> Sodium [cytosol] + Uridine [cytosol]
   Genes: WP_066392008.1

52. Xanthosine transport in via proton symport (XTSNt2)
   H+ [extracellular space] + Xanthosine [extracellular space] <-> H+ [cytosol] + Xanthosine [cytosol]
   Genes: WP_066383409.1

Genes: WP_066392582.1, WP_066400872.1, WP_066389819.1, WP_066386143.1, WP_066386929.1, WP_066391315.1, WP_066397118.1, WP_066390752.1, WP_066398986.1, WP_066390642.1, WP_066392008.1, WP_066383409.1, WP_066388550.1, WP_066383538.1, WP_066386467.1, WP_066386471.1, WP_066386483.1, WP_066390207.1, WP_066399665.1, WP_066392995.1, WP_066395392.1, WP_066383515.1, WP_066387763.1, WP_066390854.1, WP_066384351.1, WP_084798053.1, WP_066391811.1, WP_066401076.1, WP_066391155.1, WP_066384237.1, WP_084798083.1, WP_066391543.1, WP_066391635.1, WP_066392883.1, WP_066392885.1, WP_066392890.1, WP_066392901.1, WP_066392906.1, WP_066392908.1, WP_066395120.1, WP_066398844.1, WP_066399225.1, WP_066394328.1, WP_066393735.1, WP_066387359.1, WP_066390838.1, WP_066390995.1, WP_066394429.1, WP_066399365.1, WP_066383407.1, WP_066397962.1, WP_066388848.1, WP_066397491.1, WP_084797732.1